Galactose metabolism in Corynebacterium silvaticum

Class: Carbohydrate metabolism. Proteins placed by automatic annotation (unreviewed entries).

Member: UDP-glucose--hexose-1-phosphate uridylyltransferase (EC 2.7.7.12). Genes: galT (CBE74_04940, A0A7Y4LJ69)
  alpha-D-galactose 1-phosphate + UDP-alpha-D-glucose = alpha-D-glucose 1-phosphate + UDP-alpha-D-galactose [RHEA:13989]
